Pancreatic secretion - Bos taurus (cow)
KEGG pathway bta04972
Organism: Bos taurus (cow) (Eukaryotes > Animals > Mammals > Artiodactyla)
Projected from a reference pathway through KEGG orthologs, so not all of it need apply to this organism.
Class: Organismal Systems > Digestive system

The pancreas performs both exocrine and endocrine functions. The exocrine pancreas consists of two parts, the acinar and duct cells. The primary functions of pancreatic acinar cells are to synthesize and secrete digestive enzymes. Stimulation of the cell by secretagogues such as acetylcholine (ACh) and cholecystokinin (CCK) causes the generation of an intracellular Ca2+ signal. This signal, in turn, triggers the fusion of the zymogen granules with the apical plasma membrane, leading to the polarised secretion of the enzymes. The major task of pancreatic duct cells is the secretion of fluid and bicarbonate ions (HCO3-), which neutralize the acidity of gastric contents that enter the duodenum. An increase in intracellular cAMP by secretin is one of the major signals of pancreatic HCO3- secretion. Activation of the CFTR Cl- channel and the CFTR-dependent Cl-/HCO3- exchange activities is responsible for cAMP-induced HCO3- secretion.

Interactions and regulation (reference wiring, genes placed by orthology)
Acetylcholine activates CHRM3.
CHRM3 activates GNAQ.
GNAQ activates PLCB4 group (PLCB4, PLCB1, PLCB2, PLCB3).
PLCB4 group activates Diacylglycerol and D-myo-Inositol 1,4,5-trisphosphate.
Diacylglycerol activates PRKCA/PRKCB/PRKCG.
D-myo-Inositol 1,4,5-trisphosphate activates ITPR1/ITPR2/ITPR3.
CCK is linked to CCKAR (relation type not given).
CCKAR activates GNAQ.
CCKAR indirectly activates CD38/BST1.
CD38/BST1 activates Cyclic ADP-ribose and Nicotinic acid adenine dinucleotide phosphate.
Cyclic ADP-ribose activates RYR2.
Nicotinic acid adenine dinucleotide phosphate activates TPCN2.
Calcium cation acts indirectly on KCNQ1.
Calcium cation activates CLCA1 group (CLCA1, CLCA2, CLCA3, CLCA4, 784768 [CLCA3_4]) and KCNMA1.
Calcium cation activates RYR2.
SCT is linked to SCTR (relation type not given).
SCTR activates GNAS.
GNAS activates ADCY1 group (ADCY1, ADCY2, ADCY3, ADCY4, ADCY5, ADCY6, ADCY7, ADCY8, ADCY9).
ADCY1 group activates 3',5'-Cyclic AMP.
3',5'-Cyclic AMP indirectly activates KCNMA1 and CFTR.

Genes
RAB8A (100125881): ras-related protein Rab-8A [K07901]
RAB3D (100139105): ras-related protein Rab-3D [K07884]
PLA2G12B (100337447): group XIIB secretory phospholipase A2-like protein isoform X1 [K01047; EC 3.1.1.4]
CTRA (100848132): chymotrypsinogen A [K01310; EC 3.4.21.1]
SCT (104976311): secretin [K05263]
112443425: group IID secretory phospholipase A2-like isoform X1 [K01047; EC 3.1.1.4]
CA2 (280740): carbonic anhydrase 2 [K18245; EC 4.2.1.1]
CEL (280748): bile salt-activated lipase precursor [K12298; EC 3.1.1.3, 3.1.1.13]
CFTR (281067): cystic fibrosis transmembrane conductance regulator [K05031; EC 5.6.1.6]
RAC1 (281440): ras-related C3 botulinum toxin substrate 1 [K04392]
ADCY1 (281601): adenylate cyclase type 1 [K08041; EC 4.6.1.1]
ADCY7 (281603): adenylate cyclase type 7 [K08047; EC 4.6.1.1]
CHRM3 (281685): muscarinic acetylcholine receptor M3 [K04131]
CLCA3 (281694): epithelial chloride channel protein precursor [K05030]
CELA3 (281752): proproteinase E precursor [K01345; EC 3.4.21.70]
FXYD2 (281773): sodium/potassium-transporting ATPase subunit gamma [K01538]
GNAS (281793): SCG6 (secretogranin VI) isoform SCG6 precursor [K04632]
ITPR2 (281878): inositol 1,4,5-trisphosphate receptor type 2 [K04959]
ITPR3 (281879): inositol 1,4,5-trisphosphate receptor type 3 [K04960]
PLCB4 (281985): 1-phosphatidylinositol 4,5-bisphosphate phosphodiesterase beta-4 [K05858; EC 3.1.4.11]
PRKCA (282001): protein kinase C alpha type [K02677; EC 2.7.11.13]
PRKCG (282002): protein kinase C gamma type [K19663; EC 2.7.11.13]
RAP1A (282031): ras-related protein Rap-1A [K04353]
TRPC1 (282100): short transient receptor potential channel 1 [K04964]
ATP1A1 (282144): sodium/potassium-transporting ATPase subunit alpha-1 [K01539; EC 7.2.2.13]
ATP2B4 (282146): plasma membrane calcium-transporting ATPase 4 [K05850; EC 7.2.2.10]
PRKCB (282325): protein kinase C beta type [K19662; EC 2.7.11.13]
SLC4A4 (282360): electrogenic sodium bicarbonate cotransporter 1 [K13575]
PLA2G1B (282457): phospholipase A2 preproprotein [K01047; EC 3.1.1.4]
ATP1B2 (282562): sodium/potassium-transporting ATPase subunit beta-2 [K01540]
KCNMA1 (282573): calcium-activated potassium channel subunit alpha-1 [K04936]
ATP1A3 (282598): sodium/potassium-transporting ATPase subunit alpha-3 isoform X1 [K01539; EC 7.2.2.13]
PRSS2 (282603): anionic trypsin precursor [K01312; EC 3.4.21.4]
ATP2B1 (282641): plasma membrane calcium-transporting ATPase 1 [K05850; EC 7.2.2.10]
CELA2 (282687): chymotrypsin-like elastase family member 2A precursor [K01346; EC 3.4.21.71]
RAB27B (282858): ras-related protein Rab-27B [K07886]
CPA1 (286762): carboxypeptidase A1 precursor [K08779; EC 3.4.17.1]
SLC12A2 (286845): solute carrier family 12 member 2 [K10951]
PLCB1 (287026): 1-phosphatidylinositol 4,5-bisphosphate phosphodiesterase beta-1 [K05858; EC 3.1.4.11]
SLC9A1 (317654): sodium/hydrogen exchanger 1 [K05742]
ITPR1 (317697): inositol 1,4,5-trisphosphate receptor type 1 [K04958]
CD38 (327677): ADP-ribosyl cyclase/cyclic ADP-ribose hydrolase 1 [K01242; EC 3.2.2.6, 2.4.99.20]
RAP1B (327708): ras-related protein Rap-1b [K07836]
RHOA (338049): transforming protein RhoA [K04513]
SLC4A2 (404084): anion exchange protein 2 [K13855]
PLA2G2D1 (494318): calcium-dependent phospholipase A2 PLA2G2D1 precursor [K01047; EC 3.1.1.4]
PLA2G2D4 (503625): calcium-dependent phospholipase A2 PLA2G2D4 precursor [K01047; EC 3.1.1.4]
CTRB2 (504241): chymotrypsinogen B2 precursor [K01310; EC 3.4.21.1]
ATP2B3 (504353): plasma membrane calcium-transporting ATPase 3 [K05850; EC 7.2.2.10]
PLA2G2C (504978): putative inactive group IIC secretory phospholipase A2 [K01047; EC 3.1.1.4]
AMY2B (505049): alpha-amylase 2B precursor [K01176; EC 3.2.1.1]
ADCY5 (505740): adenylate cyclase type 5 [K08045; EC 4.6.1.1]
CCKAR (506207): cholecystokinin receptor type A [K04194]
PLA2G2E (506243): group IIE secretory phospholipase A2 precursor [K01047; EC 3.1.1.4]
PLA2G2A (507201): phospholipase A2, membrane associated precursor [K01047; EC 3.1.1.4]
CLCA4 (507504): calcium-activated chloride channel regulator 4 precursor [K05030]
CLCA1 (507643): calcium-activated chloride channel regulator 1 precursor [K05027]
CPB2 (508222): carboxypeptidase B2 precursor [K01300; EC 3.4.17.20]
PLCB2 (508888): 1-phosphatidylinositol 4,5-bisphosphate phosphodiesterase beta-2 [K05858; EC 3.1.4.11]
ADCY6 (509936): adenylate cyclase type 6 [K08046; EC 4.6.1.1]
ATP1B4 (510026): protein ATP1B4 [K01540]
CPB1 (510039): carboxypeptidase B preproprotein [K01291; EC 3.4.17.2]
ADCY2 (510708): adenylate cyclase type 2 [K08042; EC 4.6.1.1]
PNLIPRP2 (510772): pancreatic lipase-related protein 2 precursor [K14075; EC 3.1.1.3]
ATP2A3 (512313): sarcoplasmic/endoplasmic reticulum calcium ATPase 3 [K05853; EC 7.2.2.10]
SLC26A3 (512856): chloride anion exchanger [K14078]
ATP1A2 (515161): sodium/potassium-transporting ATPase subunit alpha-2 [K01539; EC 7.2.2.13]
PLCB3 (515669): 1-phosphatidylinositol 4,5-bisphosphate phosphodiesterase beta-3 [K05858; EC 3.1.4.11]
PNLIP (515764): pancreatic triacylglycerol lipase precursor [K14073; EC 3.1.1.3]
TPCN2 (516679): two pore channel protein 2 [K14077]
ATP2A1 (518117): sarcoplasmic/endoplasmic reticulum calcium ATPase 1 [K05853; EC 7.2.2.10]
ATP1B1 (519758): sodium/potassium-transporting ATPase subunit beta-1 [K01540]
PLA2G2A (521383): phospholipase A2, membrane associated precursor [K01047; EC 3.1.1.4]
SCTR (523291): secretin receptor precursor [K04588]
ADCY9 (525482): adenylate cyclase type 9 [K08049; EC 4.6.1.1]
PLA2G12A (527214): group XIIA secretory phospholipase A2 precursor [K01047; EC 3.1.1.4]
PLA2G3 (527631): group 3 secretory phospholipase A2 precursor [K01047; EC 3.1.1.4]
CPA3 (528454): mast cell carboxypeptidase A precursor [K08780; EC 3.4.17.1]
ATP1B3 (532844): sodium/potassium-transporting ATPase subunit beta-3 [K01540]
CLCA2 (534256): calcium-activated chloride channel regulator 2 [K05028]
RAB11A (534708): ras-related protein Rab-11A [K07904]
ADCY8 (535017): adenylate cyclase type 8 [K08048; EC 4.6.1.1]
ADCY3 (535603): adenylate cyclase type 3 [K08043; EC 4.6.1.1]
GNAQ (536654): guanine nucleotide-binding protein G(q) subunit alpha [K04634]
RYR2 (537376): ryanodine receptor 2 isoform X1 [K04962]
ATP1A4 (537960): sodium/potassium-transporting ATPase subunit alpha-4 [K01539; EC 7.2.2.13]
539383: alpha-amylase 2B isoform X1 [K01176; EC 3.2.1.1]
ATP2A2 (540568): sarcoplasmic/endoplasmic reticulum calcium ATPase 2 [K05853; EC 7.2.2.10]
PLA2G2F (541294): group IIF secretory phospholipase A2 [K01047; EC 3.1.1.4]
ATP2B2 (613800): plasma membrane calcium-transporting ATPase 2 [K05850; EC 7.2.2.10]
613966: group 10 secretory phospholipase A2 isoform X2 [K01047; EC 3.1.1.4]
PLA2G5 (614911): phospholipase A2 group V precursor [K01047; EC 3.1.1.4]
615026: serine protease 1 [K01312; EC 3.4.21.4]
615045: phospholipase A2, membrane associated [K01047; EC 3.1.1.4]
PNLIPRP1 (616241): LOW QUALITY PROTEIN: inactive pancreatic lipase-related protein 1 [K14074; EC 3.1.1.3]
BST1 (616757): ADP-ribosyl cyclase/cyclic ADP-ribose hydrolase 2 isoform X1 [K18152; EC 3.2.2.6, 2.4.99.20]
CCK (617510): cholecystokinin precursor [K05226]
CTRB1 (618826): chymotrypsinogen B precursor [K01310; EC 3.4.21.1]
PRSS1 (780933): serine protease 1 precursor [K01312; EC 3.4.21.4]
784768: calcium-activated chloride channel regulator 1 precursor [K05030]
KCNQ1 (784876): potassium voltage-gated channel subfamily KQT member 1 [K04926]
ADCY4 (788151): adenylate cyclase type 4 [K08044; EC 4.6.1.1]
789148: ras-related protein Rap-1b [K07836]

Compounds on the reference map, across all species
H2O; CO2; Calcium cation; H+; Diacylglycerol; Potassium cation; HCO3-; 3',5'-Cyclic AMP; Cl-; D-myo-Inositol 1,4,5-trisphosphate; Sodium cation; Carbonic acid; Acetylcholine; Cyclic ADP-ribose; Nicotinic acid adenine dinucleotide phosphate

Related pathways
Calcium signaling pathway; Tight junction; Carbohydrate digestion and absorption; Protein digestion and absorption; Fat digestion and absorption; Vitamin digestion and absorption

References
Petersen OH and Tepikin AV. Polarized calcium signaling in exocrine gland cells. Annu Rev Physiol 70:273-99 (2008) doi:10.1146/annurev.physiol.70.113006.100618
Williams JA. Regulation of acinar cell function in the pancreas. Curr Opin Gastroenterol 26:478-83 (2010) doi:10.1097/MOG.0b013e32833d11c6
Williams JA. Regulation of pancreatic acinar cell function. Curr Opin Gastroenterol 22:498-504 (2006) doi:10.1097/01.mog.0000239863.96833.c0
Bi Y and Williams JA. Receptor biology and signal transduction in pancreatic acinar cells. Curr Opin Gastroenterol 20:427-34 (2004) doi:10.1097/00001574-200409000-00002
Yamasaki M et al. Organelle selection determines agonist-specific Ca2+ signals in pancreatic acinar and beta cells. J Biol Chem 279:7234-40 (2004) doi:10.1074/jbc.M311088200
Kanno T. Ca2+ signaling in the pancreatic acinus. Pancreas 16:273-6 (1998) PMID:9548666
Heitzmann D and Warth R. Physiology and pathophysiology of potassium channels in gastrointestinal epithelia. Physiol Rev 88:1119-82 (2008) doi:10.1152/physrev.00020.2007
Konturek SJ et al. Neuroendocrinology of the pancreas; role of brain-gut axis in pancreatic secretion. Eur J Pharmacol 481:1-14 (2003) doi:10.1016/j.ejphar.2003.08.042
Chu JY et al. Secretin: a pleiotrophic hormone. Ann N Y Acad Sci 1070:27-50 (2006) doi:10.1196/annals.1317.013
Siu FK et al. Signaling mechanisms of secretin receptor. Regul Pept 137:95-104 (2006) doi:10.1016/j.regpep.2006.02.011
Steward MC et al. Mechanisms of bicarbonate secretion in the pancreatic duct. Annu Rev Physiol 67:377-409 (2005) doi:10.1146/annurev.physiol.67.031103.153247
Kim D and Steward MC. The role of CFTR in bicarbonate secretion by pancreatic duct and airway epithelia. J Med Invest 56 Suppl:336-42 (2009) doi:10.2152/jmi.56.336
Whitcomb DC and Lowe ME. Human pancreatic digestive enzymes. Dig Dis Sci 52:1-17 (2007) doi:10.1007/s10620-006-9589-z
Cancela JM et al. Two different but converging messenger pathways to intracellular Ca(2+) release: the roles of nicotinic acid adenine dinucleotide phosphate, cyclic ADP-ribose and inositol trisphosphate. EMBO J 19:2549-57 (2000) doi:10.1093/emboj/19.11.2549
Cancela JM et al. Coordination of agonist-induced Ca2+-signalling patterns by NAADP in pancreatic acinar cells. Nature 398:74-6 (1999) doi:10.1038/18032
Parekh AB. Calcium signaling and acute pancreatitis: specific response to a promiscuous messenger. Proc Natl Acad Sci U S A 97:12933-4 (2000) doi:10.1073/pnas.97.24.12933
Williams JA et al. Small G proteins as key regulators of pancreatic digestive enzyme secretion. Am J Physiol Endocrinol Metab 296:E405-14 (2009) doi:10.1152/ajpendo.90874.2008
